Organism: Pseudoduganella albidiflava DSM 17472, genome GCF_004322755.1 (Betaproteobacteria); 13 of 21 orthologous groups of one pathway present.

- SUI1, Translation initiation factor 1 (eIF-1/SUI1) (COG0023): EYF70_RS11255 (WP_131145483.1, 118 aa)
- TufA, Translation elongation factor EF-Tu, a GTPase (COG0050): EYF70_RS26860 (WP_130186564.1, 396 aa)
- Pth, Peptidyl-tRNA hydrolase (COG0193; EC 3.1.1.29): EYF70_RS26505 (WP_131148061.1, 190 aa)
- PrfA, Protein chain release factor RF1 (COG0216): EYF70_RS28165 (WP_131148323.1, 358 aa)
- Efp, Translation elongation factor P (EF-P)/translation initiation factor 5A (eIF-5A) (COG0231): EYF70_RS07435 (WP_130188430.1, 191 aa)
- Tsf, Translation elongation factor EF-Ts (COG0264): EYF70_RS10100 (WP_131145278.1, 304 aa)
- InfC, Translation initiation factor IF-3 (COG0290): EYF70_RS09795 (WP_229420896.1, 159 aa)
- InfA, Translation initiation factor IF-1 (COG0361): EYF70_RS01580 (WP_131143826.1, 86 aa)
- FusA, Translation elongation factor EF-G, a GTPase (COG0480): EYF70_RS13150 (WP_131145809.1, 702 aa), EYF70_RS26865 (WP_131148105.1, 701 aa)
- InfB, Translation initiation factor IF-2, a GTPase (COG0532): EYF70_RS22805 (WP_131147440.1, 958 aa)
- PrfB, Protein chain release factor PrfB (COG1186): EYF70_RS08390 (WP_131144989.1, 131 aa), EYF70_RS14165 (WP_131145986.1, 367 aa)
- SelB, Selenocysteine-specific translation elongation factor SelB (COG3276): EYF70_RS15250 (WP_131146175.1, 633 aa)
- PrfC, Peptide chain release factor RF-3 (COG4108): EYF70_RS09880 (WP_174800396.1, 556 aa)
Not found in this genome: SUI2 (COG1093), GCD2 (COG1184), eRF1 (COG1503), GCD7 (COG1601), TIF6 (COG1976), EFB1 (COG2092), TEF1 (COG5256), GCD11 (COG5257)

Pathway or system: Translation factors.
